Pathway: Aminoacyl-tRNA biosynthesis - Pectobacterium cacticida
KEGG pathway pcac00970
Organism: Pectobacterium cacticida (Prokaryotes > Bacteria > Enterobacteria > Pectobacterium)
Derived from the reference map by orthology, which does not show that the pathway is active here.
Class: Genetic Information Processing > Translation

[Reactions]
L-Tyrosine => L-Tyrosyl-tRNA(Tyr). ATP + L-Tyrosine + tRNA(Tyr) <=> AMP + Diphosphate + L-Tyrosyl-tRNA(Tyr) (R02918, EC 6.1.1.1). Catalysed by tyrosyl-tRNA synthetase: tyrS (OI450_08590).
L-Alanine => L-Alanyl-tRNA. ATP + L-Alanine + tRNA(Ala) <=> AMP + Diphosphate + L-Alanyl-tRNA (R03038, EC 6.1.1.7). Catalysed by alanyl-tRNA synthetase: alaS (OI450_05210).
L-Arginine => L-Arginyl-tRNA(Arg). ATP + L-Arginine + tRNA(Arg) <=> AMP + Diphosphate + L-Arginyl-tRNA(Arg) (R03646, EC 6.1.1.19). Catalysed by arginyl-tRNA synthetase: argS (OI450_10475).
L-Asparagine => L-Asparaginyl-tRNA(Asn). ATP + L-Asparagine + tRNA(Asn) <=> AMP + Diphosphate + L-Asparaginyl-tRNA(Asn) (R03648, EC 6.1.1.22). Catalysed by asparaginyl-tRNA synthetase: asnS (OI450_07805).
L-Cysteine => L-Cysteinyl-tRNA(Cys). ATP + L-Cysteine + tRNA(Cys) <=> AMP + Diphosphate + L-Cysteinyl-tRNA(Cys) (R03650, EC 6.1.1.16). Catalysed by cysteinyl-tRNA synthetase: cysS (OI450_11570).
L-Glutamine => Glutaminyl-tRNA. ATP + L-Glutamine + tRNA(Gln) <=> AMP + Diphosphate + Glutaminyl-tRNA (R03652, EC 6.1.1.18). Catalysed by glutaminyl-tRNA synthetase: glnS (OI450_12550).
Glycine => Glycyl-tRNA(Gly). ATP + Glycine + tRNA(Gly) <=> AMP + Diphosphate + Glycyl-tRNA(Gly) (R03654, EC 6.1.1.14). Catalysed by glycyl-tRNA synthetase alpha chain: glyQ (OI450_17930); glycyl-tRNA synthetase beta chain: glyS (OI450_17925).
L-Histidine => L-Histidyl-tRNA(His). ATP + L-Histidine + tRNA(His) <=> AMP + Diphosphate + L-Histidyl-tRNA(His) (R03655, EC 6.1.1.21). Catalysed by histidyl-tRNA synthetase: hisS (OI450_13030).
L-Isoleucine => L-Isoleucyl-tRNA(Ile). ATP + L-Isoleucine + tRNA(Ile) <=> AMP + Diphosphate + L-Isoleucyl-tRNA(Ile) (R03656, EC 6.1.1.5). Catalysed by isoleucyl-tRNA synthetase: ileS (OI450_15265).
L-Leucine => L-Leucyl-tRNA. ATP + L-Leucine + tRNA(Leu) <=> AMP + Diphosphate + L-Leucyl-tRNA (R03657, EC 6.1.1.4). Catalysed by leucyl-tRNA synthetase: leuS (OI450_12665).
L-Lysine => L-Lysyl-tRNA. ATP + L-Lysine + tRNA(Lys) <=> AMP + Diphosphate + L-Lysyl-tRNA (R03658, EC 6.1.1.6). Catalysed by lysyl-tRNA synthetase, class II: lysS (OI450_03675).
L-Methionine => L-Methionyl-tRNA. ATP + L-Methionine + tRNA(Met) <=> AMP + Diphosphate + L-Methionyl-tRNA (R03659, EC 6.1.1.10). Catalysed by methionyl-tRNA synthetase: metG (OI450_06380).
L-Methionyl-tRNA + 10-Formyltetrahydrofolate <=> Tetrahydrofolate + N-Formylmethionyl-tRNA (R03940, EC 2.1.2.9). Catalysed by methionyl-tRNA formyltransferase: fmt (OI450_01650).
L-Phenylalanine => L-Phenylalanyl-tRNA(Phe). ATP + L-Phenylalanine + tRNA(Phe) <=> AMP + Diphosphate + L-Phenylalanyl-tRNA(Phe) (R03660, EC 6.1.1.20). Catalysed by phenylalanyl-tRNA synthetase alpha chain: pheS (OI450_10135); phenylalanyl-tRNA synthetase beta chain: pheT (OI450_10130).
L-Proline => L-Prolyl-tRNA(Pro). ATP + L-Proline + tRNA(Pro) <=> AMP + Diphosphate + L-Prolyl-tRNA(Pro) (R03661, EC 6.1.1.15). Catalysed by prolyl-tRNA synthetase: proS (OI450_13695).
L-Serine => L-Seryl-tRNA(Ser). ATP + L-Serine + tRNA(Ser) <=> AMP + Diphosphate + L-Seryl-tRNA(Ser) (R03662, EC 6.1.1.11). Catalysed by seryl-tRNA synthetase: serS (OI450_07470).
L-Threonine => L-Threonyl-tRNA(Thr). ATP + L-Threonine + tRNA(Thr) <=> AMP + Diphosphate + L-Threonyl-tRNA(Thr) (R03663, EC 6.1.1.3). Catalysed by threonyl-tRNA synthetase: thrS (OI450_10160).
L-Tryptophan => L-Tryptophanyl-tRNA(Trp). ATP + L-Tryptophan + tRNA(Trp) <=> AMP + Diphosphate + L-Tryptophanyl-tRNA(Trp) (R03664, EC 6.1.1.2). Catalysed by tryptophanyl-tRNA synthetase: trpS (OI450_16910).
L-Valine => L-Valyl-tRNA(Val). ATP + L-Valine + tRNA(Val) <=> AMP + Diphosphate + L-Valyl-tRNA(Val) (R03665, EC 6.1.1.9). Catalysed by valyl-tRNA synthetase: OI450_02620.
L-Aspartate => L-Aspartyl-tRNA(Asp). tRNA(Asp) + L-Aspartate + ATP <=> L-Aspartyl-tRNA(Asp) + Diphosphate + AMP (R05577, EC 6.1.1.12). Catalysed by aspartyl-tRNA synthetase: aspS (OI450_10435).
L-Glutamate => L-Glutamyl-tRNA(Glu). tRNA(Glu) + L-Glutamate + ATP <=> L-Glutamyl-tRNA(Glu) + Diphosphate + AMP (R05578, EC 6.1.1.17). Catalysed by glutamyl-tRNA synthetase: gltX (OI450_13330).
L-Serine => L-Seryl-tRNA(Sec). ATP + L-Serine + tRNA(Sec) <=> AMP + Diphosphate + L-Seryl-tRNA(Sec) (R08218, EC 6.1.1.11). Catalysed by seryl-tRNA synthetase: serS.
L-Seryl-tRNA(Sec) => L-Selenocysteinyl-tRNA(Sec). L-Seryl-tRNA(Sec) + Selenophosphoric acid <=> L-Selenocysteinyl-tRNA(Sec) + Orthophosphate (R08219, EC 2.9.1.1). Catalysed by L-seryl-tRNA(Ser) seleniumtransferase: OI450_02770.

[Other genes on the map]
OI450_06220: tRNA-Arg [K14219]
OI450_13605: tRNA-Asp [K14221]
OI450_12595: tRNA-Gln [K14223]
OI450_00695: tRNA-Glu [K14224]
OI450_07020: tRNA-Leu [K14228]
OI450_06950: tRNA-Lys [K14229]
OI450_03810: tRNA-Phe [K14231]
OI450_05615: tRNA-Thr [K14234]
OI450_08510: tRNA-Val [K14237]
OI450_08465: tRNA-Val [K14237]
